Protein homeostasis > ubiquitin-proteasome system > N-degron pathways > Arg/N-degron pathway > N-terminal modification > arginyl-tRNA-protein transferase (ATE)
Secale cereale, MapMan bin assignment (PLAZA 5.0)

Identifier: 19.2.1.2.1.2
Parent bin: Protein homeostasis > ubiquitin-proteasome system > N-degron pathways > Arg/N-degron pathway > N-terminal modification

Genes assigned to this bin (2):
- GWHGASIY003642
- GWHGASIY003643
